AGORA2 Helicobacter rodentium ATCC 700285, a genome-scale metabolic model of Helicobacter rodentium ATCC 700285: subsystems with one or two reactions
Reactions are grouped by the subsystem they have in other AGORA2 strains.

Benzoate degradation
1. 4-oxalocrotonate tautomerase (2HMCOXT), EC 5.3.2.6
   2-Hydroxymuconate ⇌ 4-Oxalocrotonate  (cytoplasm)
   Genes: BS85_RS0108095

Purine catabolism
1. 5aizc decarboxylase (5AIZCDC), EC 4.1.1.21
   5-amino-1-(5-phospho-D-ribosyl)imidazole-4-carboxylate + H+ → 5-amino-1-(5-phospho-D-ribosyl)imidazole + CO2  (cytoplasm)
   Genes: (purE and unknown gene) or purE

Pentose and glucuronate interconversions
1. arabinose-5-phosphate isomerase (A5PISO), EC 5.3.1.13
   D-ribulose 5-phosphate(2-) ⇌ D-Arabinose 5-phosphate  (cytoplasm)
   Genes: BS85_RS0107410

Fatty acid oxidation
1. Acetyl Coenzyme A Acp Transacylase (ACOATA), EC 2.3.1.38
   acyl carrier protein + Acetyl-CoA ⇌ Acetyl-ACP + CoA  (cytoplasm)
   Genes: (BS85_RS0105155 or BS85_RS0105970) and BS85_RS0108270
2. Malonyl Coenzyme A-Acp Transacylase (MCOATA), EC 2.3.1.85
   acyl carrier protein + Malonyl-CoA ⇌ CoA + Malonyl-[acyl-carrier protein]  (cytoplasm)
   Genes: fabD

Nucleotide salvage pathway
1. Adenine Phosphoribosyltransferase (ADPT), EC 2.4.2.7, 2.4.2.8
   Adenine + 5-Phospho-alpha-D-ribose 1-diphosphate → AMP + Diphosphate  (cytoplasm)
   Genes: BS85_RS0106020

Glutathione metabolism
1. Alanyl Aminopeptidase (Cys-Gly) (AMPTASECG), EC 3.4.11.1, 3.4.11.2, 3.4.11.23, 3.4.13.-, 3.4.13.18
   L-cysteinylglycine + H2O → L-cysteine + Glycine  (cytoplasm)
   Genes: map or BS85_RS0108135 or BS85_RS0108410 or BS85_RS0107180
2. Gamma-glutamyltransferase (GGTA), EC 2.3.2.2
   L-cysteinylglycine + L-glutamate → Reduced glutathione + H2O  (cytoplasm)

Beta-alanine metabolism
1. Aspartate 1-Decarboxylase (ASP1DC), EC 4.1.1.11, 4.1.1.15
   L-aspartate + H+ → beta-alanine + CO2  (cytoplasm)
   Genes: panD

Aminobenzoate degradation
1. Acylamide aminohydrolase (BZAMAH), EC 3.5.1.4
   Benzamide + H2O → benzoate + Ammonium  (cytoplasm)
   Genes: BS85_RS0108190

Transport, extracellular
1. Benzamide diffusion extracellular to periplasm (BZAMtex)
   Benzamide [extracellular] ⇌ Benzamide [periplasm]

Cholesterol metabolism
1. Dimethylallyltranstransferase (DMATT), EC 2.5.1.1
   Dimethylallyl diphosphate + Isopentenyl diphosphate → Geranyl diphosphate + Diphosphate  (cytoplasm)
   Genes: unknown genes and BS85_RS0106000
2. Geranyltranstransferase (GRTT), EC 2.5.1.10
   Geranyl diphosphate + Isopentenyl diphosphate → Farnesyl diphosphate + Diphosphate  (cytoplasm)
   Genes: unknown genes and BS85_RS0106000

Pyrimidine catabolism
1. DUTP Diphosphatase (DUTPDP), EC 3.6.1.-, 3.6.1.23, 3.6.1.9
   dUTP + H2O → dUMP + H+ + Diphosphate  (cytoplasm)
   Genes: dut
2. 5-Nucleotidase (dUMP) (NTD1), EC 3.1.3.5, 3.1.3.89
   dUMP + H2O → Deoxyuridine + phosphate  (cytoplasm)
   Genes: surE

Fructose and mannose metabolism
1. D-Fructose 1-Phosphate D-Glyceraldehyde-3-Phosphate-Lyase (FBA2), EC 4.1.2.13
   D-Fructose 1-phosphate ⇌ Dihydroxyacetone phosphate + D-Glyceraldehyde  (cytoplasm)
   Genes: BS85_RS0108345
2. Phosphomannomutase (PMANM), EC 5.4.2.8
   D-Mannose 1-phosphate ⇌ D-Mannose 6-phosphate  (cytoplasm)
   Genes: BS85_RS0105915

Nitrogen metabolism
1. Ferredoxin--nitrite reductase, irreversible (FDOXRi)
   6 Reduced ferredoxin + 4 H+ + 2 Nitrite → 6 Oxidized ferredoxin + 4 H2O + 2 Ammonium  (cytoplasm)

Starch and sucrose metabolism
1. Glucose-1-phosphate cytidylyltransferase (EC 2.7.7.33) (G1PCT)
   CTP + D-Glucose 1-phosphate + H+ ⇌ CDPglucose + Diphosphate  (cytoplasm)
   Genes: rfbF

Nucleotide sugar metabolism
1. Glucose-1-Phosphate Thymidylyltransferase (G1PTT), EC 2.7.7.24
   dTTP + D-Glucose 1-phosphate + H+ → dTDP-glucose(2-) + Diphosphate  (cytoplasm)
2. DTDPglucose 4, 6-Dehydratase (TDPGDH), EC 4.2.1.46
   dTDP-glucose(2-) → dTDP-4-dehydro-6-deoxy-alpha-D-glucose(2-) + H2O  (cytoplasm)
   Genes: BS85_RS0101830

Galactose metabolism
1. UTP-Glucose-1-Phosphate Uridylyltransferase (GALU), EC 2.7.7.9
   D-Glucose 1-phosphate + H+ + UTP ⇌ Diphosphate + UDPglucose  (cytoplasm)
   Genes: galU
2. UDPglucose 4-Epimerase (UDPG4E), EC 5.1.3.2
   UDPglucose ⇌ UDP-D-galactose(2-)  (cytoplasm)
   Genes: BS85_RS0105105 or galE

tRNA Charging
1. glutamyl-tRNA reductase (GLUTRR), EC 1.2.1.70
   L-Glutamyl-tRNA(Glu) + H+ + NADPH → L-Glutamate 1-semialdehyde + NADP+ + tRNA (Glu)  (cytoplasm)
   Genes: hemA
2. Glutamyl-tRNA synthetase (GLUTRS), EC 6.1.1.17
   ATP + L-glutamate + tRNA (Glu) → AMP + L-Glutamyl-tRNA(Glu) + Diphosphate  (cytoplasm)
   Genes: gltX

Miscellaneous
1. Carboxylic Acid Dissociation (H2CO3D), EC 4.2.1.1
   CO2 + H2O ⇌ H+ + Bicarbonate  (cytoplasm)
   Genes: BS85_RS0107915

Tryptophan metabolism
1. phosphoribosylanthranilate isomerase (PRAI), EC 5.3.1.24
   N-(5-Phospho-D-ribosyl)anthranilate ⇌ 1-(2-Carboxyphenylamino)-1-deoxy-D-ribulose 5-phosphate  (cytoplasm)
   Genes: trpF
2. indole-3-glycerol-phosphate synthase (IGPS), EC 4.1.1.48
   1-(2-Carboxyphenylamino)-1-deoxy-D-ribulose 5-phosphate + H+ → C-(3-Indolyl)-glycerol 3-phosphate + CO2 + H2O  (cytoplasm)
   Genes: BS85_RS0102040 or trpF

Inositol phosphate metabolism
1. inositol 2 dehydrogenase (INS2D), EC 1.1.1.18
   myo-inositol + NAD+ → 2-Inosose + H+ + NADH  (cytoplasm)
   Genes: BS85_RS0105220

Oxidative phosphorylation
1. Inorganic Diphosphatase (PPA), EC 3.6.1.1
   H2O + Diphosphate → H+ + 2 phosphate  (cytoplasm)
   Genes: ppa

Propanoate metabolism
1. Phosphate acetyltransferase (PTA2), EC 2.3.1.8
   phosphate + Propanoyl-CoA → CoA + Propanoyl phosphate  (cytoplasm)
   Genes: pta
2. Propionate kinase (PPAKr), EC 2.7.2.1
   ADP + Propanoyl phosphate ⇌ ATP + Propionate  (cytoplasm)
   Genes: BS85_RS0103585

Selenoamino acid metabolism
1. Selenophosphate Synthase (SELNPS), EC 2.7.9.3
   ATP + H2O + Selenide → AMP + phosphate + Selenophosphate  (cytoplasm)
   Genes: selD

Others
1. Peptide-methionine thioredoxin-disulfide S-oxidoreductase (TRDOXOX)
   H2O + Peptide-L-methionine + Oxidized thioredoxin ⇌ Peptide-L-methionine (R)-S-oxide + Reduced thioredoxin  (cytoplasm)
   Genes: BS85_RS0102390

Unassigned
1. Isocitrate:NADP+ Oxidoreductase (Decarboxylating) Ec:1.1.1.42 (r0422)
   Isocitrate + NADP+ ⇌ oxalatosuccinate(3-) + H+ + NADPH  (cytoplasm)
   Genes: BS85_RS0102755
2. Oxalosuccinate:NADP+ Oxidoreductase (Decarboxylating) Ec:1.1.1.42 (r0082)
   oxalatosuccinate(3-) + H+ → 2-Oxoglutarate + CO2  (cytoplasm)
   Genes: BS85_RS0102755